Organism: Caldisericum exile AZM16c01. Proteins placed by automatic annotation (unreviewed entries).

Sub-pathway: L-arginine from L-ornithine and carbamoyl phosphate
Step 2 of 3: argininosuccinate synthase (EC 6.3.4.5). Genes: argG (CSE_02780, A0A7U6JFG2)
  L-citrulline + L-aspartate + ATP = 2-(N(omega)-L-arginino)succinate + AMP + diphosphate + H(+) [RHEA:10932]
Step 3 of 3: argininosuccinate lyase (EC 4.3.2.1). Genes: argH (CSE_02790, A0A7U6JFP5)
  2-(N(omega)-L-arginino)succinate = fumarate + L-arginine [RHEA:24020]

Not placed at a step:
Other members. Genes: argR (CSE_02770, A0A7U6JEF5)

Pathway: L-arginine biosynthesis (amino-acid biosynthesis) in Caldisericum exile AZM16c01.
